One subsystem of Path2Models BMID000000141072, a genome-scale metabolic model of Podospora anserina (strain S / ATCC MYA-4624 / DSM 980 / FGSC 10383): 32 reactions and 47 genes.
The model assigns no subsystems; reactions are grouped by the KEGG pathway of their KEGG reaction, so a group may be only a fragment of its pathway. Arrows are two-way because the pipeline did not curate directions.

1. UDP-glucose:NAD+ 6-oxidoreductase, EC 1.1.1.22
   H2O + UDP-D-glucose(2-) + 2 NAD(+) <=> 3 H(+) + 2 NADH(2-) + UDP-alpha-D-glucuronate(3-)  (intracellular)
   Genes: PODANS_7_3360 [PODANSg4717]
   KEGG R00286

2. NADH:ferricytochrome-b5 oxidoreductase, EC 1.6.2.2
   2 ferrocytochrome b5 + NAD(+) <=> NADH(2-) + 2 ferricytochrome b5  (intracellular)
   Genes: PODANS_3_1420 [PODANSg425] or PODANS_7_2590 [PODANSg4795] or PODANS_1_11620 [PODANSg5862]
   KEGG R00100

3. UDP-glucose 4-epimerase, EC 5.1.3.2
   UDP-D-glucose(2-) <=> UDP-alpha-D-galactose  (intracellular)
   Genes: PODANS_1_23400 [PODANSg3698] or PODANS_4_2210 [PODANSg861]
   KEGG R00291

4. UDP-glucose:alpha-D-galactose-1-phosphate uridylyltransferase, EC 2.7.7.12
   alpha-D-galactose 1-phosphate(2-) + UDP-D-glucose(2-) <=> alpha-D-glucose 1-phosphate(2-) + UDP-alpha-D-galactose  (intracellular)
   Genes: PODANS_6_6560 [PODANSg7601]
   KEGG R00955

5. alpha-D-Glucose 1-phosphate 1,6-phosphomutase, EC 5.4.2.10, 5.4.2.2, 5.4.2.5, 5.4.2.6, 5.4.2.8
   alpha-D-glucose 6-phosphate(2-) <=> alpha-D-glucose 1-phosphate(2-)  (intracellular)
   Genes: PODANS_1_14250 [PODANSg2151]
   KEGG R00959

6. UTP:alpha-D-glucose-1-phosphate uridylyltransferase, EC 2.7.7.9
   H(+) + diphosphate(3-) + UDP-D-glucose(2-) <=> H(+) + UTP (3-) + alpha-D-glucose 1-phosphate(2-)  (intracellular)
   Genes: PODANS_1_7480 [PODANSg10020]
   KEGG R00289

7. UTP:N-acetyl-alpha-D-glucosamine-1-phosphate uridylyltransferase, EC 2.7.7.23
   H(+) + diphosphate(3-) + UDP-N-acetyl-alpha-D-glucosamine(2-) <=> H(+) + UTP (3-) + N-acetyl-alpha-D-glucosamine 1-phosphate(2-)  (intracellular)
   Genes: PODANS_1_2280 [PODANSg09471]
   KEGG R00416

8. N-Acetyl-D-glucosamine 1-phosphate 1,6-phosphomutase, EC 5.4.2.3
   N-acetyl-D-glucosamine 6-phosphate <=> N-acetyl-alpha-D-glucosamine 1-phosphate(2-)  (intracellular)
   Genes: PODANS_1_9840 [PODANSg5682]
   KEGG R08193

9. UTP:alpha-D-galactose-1-phosphate uridylyltransferase, EC 2.7.7.10
   H(+) + diphosphate(3-) + UDP-alpha-D-galactose <=> H(+) + UTP (3-) + alpha-D-galactose 1-phosphate(2-)  (intracellular)
   Genes: PODANS_6_6560 [PODANSg7601]
   KEGG R00502

10. ATP:D-galactose 1-phosphotransferase, EC 2.7.1.6
   H(+) + alpha-D-galactose 1-phosphate(2-) + ADP <=> ATP + D-galactopyranose  (intracellular)
   Genes: PODANS_3_3160 [PODANSg6132]
   KEGG R01092

11. N-Acetyl-D-glucosamine-6-phosphate amidohydrolase, EC 3.5.1.25
   H2O + N-acetyl-D-glucosamine 6-phosphate <=> acetate + 2-ammonio-2-deoxy-D-glucopyranose 6-phosphate(1-)  (intracellular)
   Genes: PODANS_4_8730 [PODANSg2979] or PODANS_1_21030 [PODANSg072]
   KEGG R02059

12. L-glutamine:D-fructose-6-phosphate isomerase (deaminating), EC 2.6.1.16
   L-glutamine zwitterion + beta-D-fructofuranose 6-phosphate(2-) <=> 2-ammonio-2-deoxy-D-glucopyranose 6-phosphate(1-) + L-glutamate  (intracellular)
   Genes: PODANS_1_18230 [PODANSg4314] or PODANS_4_8680 [PODANSg2985]
   KEGG R00768

13. D-glucosamine-6-phosphate aminohydrolase (ketol isomerizing), EC 3.5.99.6
   H2O + 2-ammonio-2-deoxy-D-glucopyranose 6-phosphate(1-) <=> NH4(+) + beta-D-fructofuranose 6-phosphate(2-)  (intracellular)
   Genes: PODANS_4_8680 [PODANSg2985] or PODANS_1_18230 [PODANSg4314]
   KEGG R00765

14. alpha-D-Glucose 6-phosphate ketol-isomerase, EC 5.3.1.9
   beta-D-fructofuranose 6-phosphate(2-) <=> alpha-D-glucose 6-phosphate(2-)  (intracellular)
   Genes: PODANS_6_9140 [PODANS72p112]
   KEGG R02740

15. ATP:alpha-D-glucose 6-phosphotransferase, EC 2.7.1.1, 2.7.1.2
   H(+) + alpha-D-glucose 6-phosphate(2-) + ADP <=> ATP + alpha-D-glucose  (intracellular)
   Genes: PODANS_1_6760 [PODANSg09944] or PODANS_4_8700 [PODANSg2983] or PODANS_4_8690 [PODANSg2984] or PODANS_1_15110 [PODANSg3980]
   KEGG R01786

16. Polyphosphate:D-glucose 6-phosphotransferase, EC 2.7.1.63
   an oligophosphate + alpha-D-glucose <=> an oligophosphate + alpha-D-glucose 6-phosphate(2-)  (intracellular)
   Genes: PODANS_1_6760 [PODANSg09944] or PODANS_4_8700 [PODANSg2983] or PODANS_4_8690 [PODANSg2984] or PODANS_1_15110 [PODANSg3980]
   KEGG R02189

17. ATP:D-fructose 6-phosphotransferase, EC 2.7.1.1, 2.7.1.4
   H(+) + ADP + beta-D-fructofuranose 6-phosphate(2-) <=> beta-D-fructofuranose + ATP  (intracellular)
   Genes: PODANS_1_6760 [PODANSg09944] or PODANS_4_8700 [PODANSg2983] or PODANS_4_8690 [PODANSg2984] or PODANS_1_15110 [PODANSg3980]
   KEGG R00760, R00867

18. D-mannose-6-phosphate aldose-ketose-isomerase, EC 5.3.1.8
   beta-D-fructofuranose 6-phosphate(2-) <=> D-mannopyranose 6-phosphate(2-)  (intracellular)
   Genes: PODANS_5_1390 [PODANSg1213] or PODANS_2_13950 [PODANSg236]
   KEGG R00772, R01819

19. ATP:D-mannose 6-phosphotransferase, EC 2.7.1.1, 2.7.1.7
   H(+) + D-mannopyranose 6-phosphate(2-) + ADP <=> D-mannopyranose + ATP  (intracellular)
   Genes: PODANS_1_6760 [PODANSg09944] or PODANS_4_8700 [PODANSg2983] or PODANS_4_8690 [PODANSg2984] or PODANS_1_15110 [PODANSg3980]
   KEGG R01326

20. Protein-N(pai)-phosphohistidine:sugar N(pai)-phosphotransferase, EC 2.7.1.69
   2 H(+) + D-mannopyranose 6-phosphate(2-) + Protein histidine <=> D-mannopyranose + Protein N(pi)-phospho-L-histidine  (intracellular)
   Genes: PODANS_1_6760 [PODANSg09944] or PODANS_4_8700 [PODANSg2983] or PODANS_4_8690 [PODANSg2984] or PODANS_1_15110 [PODANSg3980]
   KEGG R02630

21. D-mannose 6-phosphate 1,6-phosphomutase, EC 5.4.2.8
   alpha-D-mannose 1-phosphate(2-) <=> D-mannopyranose 6-phosphate(2-)  (intracellular)
   Genes: PODANS_1_7430 [PODANSg10015]
   KEGG R01818

22. acetyl-CoA:D-glucosamine-6-phosphate N-acetyltransferase, EC 2.3.1.4
   H(+) + CoA + N-acetyl-D-glucosamine 6-phosphate <=> acetyl-CoA(4-) + 2-ammonio-2-deoxy-D-glucopyranose 6-phosphate(1-)  (intracellular)
   Genes: PODANS_1_21030 [PODANSg072] or PODANS_4_8730 [PODANSg2979]
   KEGG R02058

23. ATP:D-glucosamine 6-phosphotransferase, EC 2.7.1.1, 2.7.1.59, 2.7.1.8
   H(+) + 2-ammonio-2-deoxy-D-glucopyranose 6-phosphate(1-) + ADP <=> ATP + 2-ammonio-2-deoxy-D-glucopyranose  (intracellular)
   Genes: PODANS_1_6760 [PODANSg09944] or PODANS_4_8700 [PODANSg2983] or PODANS_4_8690 [PODANSg2984] or PODANS_1_15110 [PODANSg3980]
   KEGG R01961

24. D-Mannitol:NAD+ 2-oxidoreductase, EC 3.2.1.165
   H2O + D-glucosaminide <=> D-glucosaminide + 2-ammonio-2-deoxy-D-glucopyranose  (intracellular)
   Genes: PODANS_5_10470 [PODANSg2615]
   KEGG R01966, R06225

25. chitobiose N-acetylglucosaminohydrolase, EC 3.2.1.52
   N,N'-diacetylchitobiose + H2O <=> 2 N-acetyl-D-glucosamine  (intracellular)
   Genes: PODANS_4_8720 [PODANSg2980] or PODANS_1_9530 [PODANSg5649]
   KEGG R00022, R06141

26. D-Mannitol:NAD+ 2-oxidoreductase, EC 3.2.1.14
   H2O + chitin <=> N-acetyl-D-glucosamine + chitin  (intracellular)
   Genes: PODANS_1_2250 [PODANSg09468] or PODANS_5_3290 [PODANSg1888] or PODANS_5_3790 [PODANSg1945] or PODANS_1_19950 [PODANSg4492] or PODANS_1_8880 [PODANSg5582] or PODANS_3_1970 [PODANSg5997] or PODANS_6_6990 [PODANSg7650]
   KEGG R01206, R06081

27. [1,4-(N-Acetyl-beta-D-glucosaminyl)]n glycanohydrolase, EC 3.2.1.14
   H2O + chitin <=> N-acetyl-D-glucosaminide + chitin  (intracellular)
   Genes: PODANS_1_2250 [PODANSg09468] or PODANS_5_3290 [PODANSg1888] or PODANS_5_3790 [PODANSg1945] or PODANS_1_19950 [PODANSg4492] or PODANS_1_8880 [PODANSg5582] or PODANS_3_1970 [PODANSg5997] or PODANS_6_6990 [PODANSg7650]
   KEGG R02334, R06082

28. UDP-N-acetyl-D-glucosamine:chitin 4-beta-N-acetylglucosaminyl-transferase, EC 2.4.1.16
   UDP + chitin <=> UDP-N-acetyl-alpha-D-glucosamine(2-) + chitin  (intracellular)
   Genes: PODANS_1_24310 [PODANSg3791] or PODANS_1_12340 [PODANSg5938] or PODANS_3_3330 [PODANSg6153] or PODANS_3_3340 [PODANSg6154] or PODANS_3_4480 [PODANSg6268] or PODANS_2_1040 [PODANSg7890] or PODANS_2_12490 [PODANSg9112]
   KEGG R02335, R06028

29. GTP:alpha-D-mannose-1-phosphate guanylyltransferase, EC 2.7.7.13
   H(+) + GTP + alpha-D-mannose 1-phosphate(2-) <=> diphosphate(3-) + GDP-alpha-D-mannose  (intracellular)
   Genes: PODANS_4_7730 [PODANSg3088] or PODANS_4_5270 [PODANSg3357]
   KEGG R00885

30. GDP:D-mannose-1-phosphate guanylyltransferase, EC 2.7.7.22
   H(+) + GDP-alpha-D-mannose + phosphate <=> H(+) + GDP(2-) + alpha-D-mannose 1-phosphate(2-)  (intracellular)
   Genes: PODANS_4_7730 [PODANSg3088] or PODANS_4_5270 [PODANSg3357]
   KEGG R00883

31. D-xylose xylohydrolase, EC 3.2.1.37
   H2O + 1,4-beta-D-Xylan <=> D-xylose + 1,4-beta-D-Xylan  (intracellular)
   Genes: PODANS_1_4810 [PODANSg09732] or PODANS_5_960 [PODANSg1260] or PODANS_3_580 [PODANSg327]
   KEGG R01433, R06203

32. alpha-L-arabinan arabinofuranohydrolase, EC 3.2.1.55
   H2O + Arabinan <=> L-arabinopyranose + Arabinan  (intracellular)
   Genes: PODANS_5_11670 [PODANSg1441]
   KEGG R01762

Subsystem: Amino sugar and nucleotide sugar metabolism